Pathway: DNA replication - Providencia sp. TYF-12
KEGG pathway prov03030
Organism: Providencia sp. TYF-12 (Prokaryotes > Bacteria > Enterobacteria > Providencia)
The steps and any description are KEGG's general ones. This genome's genes are matched to them by orthology.
Only part of this genome's gene assignments is listed here.
Class: Genetic Information Processing > Replication and repair

A complex network of interacting proteins and enzymes is required for DNA replication. Generally, DNA replication follows a multistep enzymatic pathway. At the DNA replication fork, a DNA helicase (DnaB or MCM complex) precedes the DNA synthetic machinery and unwinds the duplex parental DNA in cooperation with the SSB or RPA. On the leading strand, replication occurs continuously in a 5 to 3 direction, whereas on the lagging strand, DNA replication occurs discontinuously by synthesis and joining of short Okazaki fragments. In prokaryotes, the leading strand replication apparatus consists of a DNA polymerase (pol III core), a sliding clamp (beta), and a clamp loader (gamma delta complex). The DNA primase (DnaG) is needed to form RNA primers. Normally, during replication of the lagging-strand DNA template, an RNA primer is removed either by an RNase H or by the 5 to 3 exonuclease activity of DNA pol I, and the DNA ligase joins the Okazaki fragments. In eukaryotes, three DNA polymerases (alpha, delta, and epsilon) have been identified. DNA primase forms a permanent complex with DNA polymerase alpha. PCNA and RFC function as a clamp and a clamp loader. FEN 1 and RNase H1 remove the RNA from the Okazaki fragments and DNA ligase I joins the DNA.

Genes
- ligB (ABE954_01645): DNA ligase (NAD+) [K01972; EC 6.5.1.2]
- ligA (ABE954_08335): DNA ligase (NAD+) [K01972; EC 6.5.1.2]
- dnaG (ABE954_17590): DNA primase [K02316; EC 2.7.7.101]
- polA (ABE954_01825): DNA polymerase I [K02335; EC 2.7.7.7]
- dnaE (ABE954_16780): DNA polymerase III subunit alpha [K02337; EC 2.7.7.7]
- dnaN (ABE954_00010): DNA polymerase III subunit beta [K02338; EC 2.7.7.7]
- holB (ABE954_09370): DNA polymerase III subunit delta' [K02341; EC 2.7.7.7]
- dnaQ (ABE954_04090): DNA polymerase III subunit epsilon [K02342; EC 2.7.7.7]
- dnaX (ABE954_05810): DNA polymerase III subunit gamma/tau [K02343; EC 2.7.7.7]
- rnhA (ABE954_04085): ribonuclease HI [K03469; EC 3.1.26.4]
- rnhB (ABE954_16785): ribonuclease HII [K03470; EC 3.1.26.4]
